Protein lipoylation via endogenous pathway in Leadbetterella byssophila DSM 17132

Class: Protein modification. Proteins placed by automatic annotation (unreviewed entries).

Sub-pathway: protein N(6)-(lipoyl)lysine from octanoyl-[acyl-carrier-protein]
Step 1 of 2: lipoyl(octanoyl) transferase (EC 2.3.1.181). Genes: lipB (Lbys_3079, E4RUK5)
  octanoyl-[ACP] + L-lysyl-[protein] = N(6)-octanoyl-L-lysyl-[protein] + holo-[ACP] + H(+) [RHEA:17665]
Step 2 of 2: lipoyl synthase (EC 2.8.1.8). Genes: lipA (Lbys_1572, E4RY69)
  [[Fe-S] cluster scaffold protein carrying a second [4Fe-4S](2+) cluster] + N(6)-octanoyl-L-lysyl-[protein] + 2 oxidized [2Fe-2S]-[ferredoxin] + 2 S-adenosyl-L-methionine + 4 H(+) = [[Fe-S] cluster scaffold protein] + N(6)-[(R)-dihydrolipoyl]-L-lysyl-[protein] + 4 Fe(3+) + 2 hydrogen sulfide + 2 5'-deoxyadenosine + 2 L-methionine + 2 reduced [2Fe-2S]-[ferredoxin] [RHEA:16585]
